# Solute transport > carrier-mediated transport > DMT superfamily > NST-TPT group > phosphometabolite transporter (TPT/PPT/GPT/XPT)

Organism: Populus trichocarpa
Source: MapMan bin assignment (PLAZA 5.0)

Genes assigned to this bin (10):
- LOC7456262 (triose phosphate/phosphate translocator TPT, chloroplastic)
- LOC7493871 (xylulose 5-phosphate/phosphate translocator, chloroplastic)
- LOC7479078 (glucose-6-phosphate/phosphate translocator 2, chloroplastic)
- LOC7457744 (phosphoenolpyruvate/phosphate translocator 1, chloroplastic)
- LOC18095931 (glucose-6-phosphate/phosphate translocator 1, chloroplastic)
- LOC18103067 (triose phosphate/phosphate translocator TPT, chloroplastic)
- LOC7498210 (triose phosphate/phosphate translocator, chloroplastic)
- LOC7487864 (phosphoenolpyruvate/phosphate translocator 2, chloroplastic)
- LOC7456895 (phosphoenolpyruvate/phosphate translocator 1, chloroplastic)
- LOC7454423 (glucose-6-phosphate/phosphate translocator 1, chloroplastic)

Identifier: 24.2.1.1.1
Parent bin: Solute transport > carrier-mediated transport > DMT superfamily > NST-TPT group
